L-proline degradation into L-glutamate in Kutzneria kofuensis

Class: Amino-acid degradation. Proteins placed by automatic annotation (unreviewed entries).

Sub-pathway: L-glutamate from L-proline
Step 1 of 2: proline dehydrogenase (EC 1.5.5.2). Genes: BJ998_000317 (A0A7W9KAW0), BJ998_004271 (A0A7W9NHR8)
  L-proline + a quinone = (S)-1-pyrroline-5-carboxylate + a quinol + H(+) [RHEA:23784]
Step 2 of 2: L-glutamate gamma-semialdehyde dehydrogenase (EC 1.2.1.88). Genes: BJ998_000318 (A0A7W9KAP4), BJ998_004785 (A0A7W9NIH2)
  L-glutamate 5-semialdehyde + NAD(+) + H2O = L-glutamate + NADH + 2 H(+) [RHEA:30235]
